Selenocompound metabolism - Tabrizicola piscis
KEGG pathway taw00450
Organism: Tabrizicola piscis (Prokaryotes > Bacteria > Alphaproteobacteria > Tabrizicola)
Genes are placed on KEGG's reference pathway by orthology. The organism may not use every step.
Class: Metabolism > Metabolism of other amino acids

[Reactions]
  L-Selenocysteine => L-Alanine + Hydrogen selenide. L-Selenocysteine + Reduced acceptor <=> Hydrogen selenide + L-Alanine + Acceptor (R03599, EC 4.4.1.16). Catalysed by cysteine desulfurase / selenocysteine lyase: EI545_01585.
  Hydrogen selenide => Selenophosphoric acid. ATP + Hydrogen selenide + H2O <=> AMP + Selenophosphoric acid + Orthophosphate (R03595, EC 2.7.9.3). Catalysed by selenide, water dikinase: selD (EI545_13545).
  Selenate => Adenylyl selenate. ATP + Selenate <=> Diphosphate + Adenylyl selenate (R04929, EC 2.7.7.4). Catalysed by sulfate adenylyltransferase: EI545_13410.
  Se-Methyl-L-selenocysteine => Methaneselenol. Se-Methyl-L-selenocysteine + H2O <=> Pyruvate + Ammonia + Methaneselenol (R09366, EC 4.4.1.1). Catalysed by cystathionine gamma-lyase: EI545_01470.
  L-Selenocystathionine => Selenohomocysteine. L-Selenocystathionine + H2O <=> Selenohomocysteine + Ammonia + Pyruvate (R04941, EC 4.4.1.13). Catalysed by cysteine-S-conjugate beta-lyase: EI545_08420.
  Selenohomocysteine => L-Selenomethionine. Selenohomocysteine + 5-Methyltetrahydropteroyltri-L-glutamate <=> L-Selenomethionine + Tetrahydropteroyltri-L-glutamate (R09365, EC 2.1.1.13, 2.1.1.14). Catalysed by 5-methyltetrahydrofolate--homocysteine methyltransferase: bmt (EI545_17025), EI545_20180; 5-methyltetrahydropteroyltriglutamate--homocysteine methyltransferase: EI545_04890.
  L-Selenomethionine => Methaneselenol. L-Selenomethionine + H2O <=> Methaneselenol + Ammonia + 2-Oxobutanoate (R04770, EC 4.4.1.1). Catalysed by cystathionine gamma-lyase: EI545_01470.
  L-Selenomethionine => Selenomethionyl-tRNA(Met). ATP + L-Selenomethionine + tRNA(Met) <=> AMP + Diphosphate + Selenomethionyl-tRNA(Met) (R04773, EC 6.1.1.10). Catalysed by methionyl-tRNA synthetase: EI545_16330.
  Selenite => Hydrogen selenide. Hydrogen selenide + 3 NADP+ + 3 H2O <=> Selenite + 3 NADPH + 5 H+ (R03596, EC 1.8.1.9). Catalysed by thioredoxin reductase (NADPH): EI545_06060, trxB (EI545_13745).
  Methylselenic acid => Methaneselenol. 2 NADPH + 2 H+ + Methylselenic acid <=> 2 NADP+ + 2 H2O + Methaneselenol (R09372, EC 1.8.1.9). Catalysed by thioredoxin reductase (NADPH): EI545_06060, trxB.

[Compounds on the reference map, across all species]
Protein; L-Alanine; Hydrogen selenide; Dimethyl selenide; Selenophosphoric acid; L-Selenomethionine; Selenomethionyl-tRNA(Met); Selenite; Adenylyl selenate; L-Selenocysteine; Se-Methyl-L-selenocysteine; Se-Methylselenomethionine; gamma-Glutamyl-Se-methylselenocysteine; Selenate; Selenohomocysteine; L-Selenocystathionine; Methaneselenol; L-Seryl-tRNA(Sec); L-Selenocysteinyl-tRNA(Sec); O-Phosphoseryl-tRNA(Sec); Selenodiglutathione; Glutathioselenol; Trimethylselenonium; 1-Methylseleno-N-acetyl-D-galactosamine; Methylselenic acid; Methylselenopyruvate; Methylselenocysteine Se-oxide
